One subsystem of EMBL GEMs Staphylococcus hyicus ATCC 11249, a genome-scale metabolic model of Staphylococcus hyicus ATCC 11249: 4 reactions and 5 genes.
The model file names no subsystems; reactions are grouped by the subsystem or pathway that their identifiers have in BiGG, VMH, KEGG or MetaCyc, so a group may be only a fragment of its pathway.

- 2-Oxoglutarate + CoA + H+ + Oxidized ferredoxin -> CO2 + Succinyl-CoA + Reduced ferredoxin in the cytosol. 2-oxoglutarate synthase (rev) (EC 1.2.7.3), encoded by SHYC_RS07705 [WP_039645982_1] and SHYC_RS07710 [WP_039645984_1].
- ATP + Bicarbonate + Pyruvate -> ADP + H+ + Oxaloacetate + Phosphate in the cytosol. Pyruvate carboxylase (EC 6.4.1.1), encoded by SHYC_RS08510 [WP_039646280_1].
- NAD+ + Dihydrolipoamide -> H+ + NADH + Lipoamide in the cytosol. Pyruvate dehydrogenase (dihydrolipoamide dehydrogenase) reversible (EC 1.8.1.4), encoded by lpdA [WP_037566053_1] or lpdA [WP_039645632_1].
- 2-Oxoglutarate + H+ + Lipoamide <-> CO2 + S Succinyldihydrolipoamide in the cytosol. Oxoglutarate dehydrogenase (lipoamide) (EC 1.2.4.2), encoded by SHYC_RS07205 [WP_039645792_1].

Subsystem: TCA cycle